Pyruvate fermentation to lactate in Paenibacillus bovis

Class: Fermentation. Proteins placed by automatic annotation (unreviewed entries).

Sub-pathway: (S)-lactate from pyruvate
Step 1 of 1: L-lactate dehydrogenase (EC 1.1.1.27). Genes: ldh (AR543_13395, A0A172ZGZ3), ldh (AR543_04745, A0A172ZM54)
  (S)-lactate + NAD(+) = pyruvate + NADH + H(+) [RHEA:23444]
